Organism: Utricularia gibba
Source: MapMan bin assignment (PLAZA 5.0)

Genes assigned to this bin (2):
- unitig_746.g26760
- unitig_746.g26761

MapMan bin: Cytoskeleton organisation > microtubular network > microtubule dynamics > microtubule (MT) plus-end-tracking > MT plus-end-tracking protein (GPT)
Identifier: 20.1.5.1.2
Parent bin: Cytoskeleton organisation > microtubular network > microtubule dynamics > microtubule (MT) plus-end-tracking
